MapMan bin: Coenzyme metabolism > tetrahydrofolate metabolism > p-aminobenzoate biosynthesis > aminodeoxychorismate lyase
Species: Trifolium pratense
Database: MapMan bin assignment (PLAZA 5.0)
Identifier: 7.5.1.2
Parent bin: Coenzyme metabolism > tetrahydrofolate metabolism > p-aminobenzoate biosynthesis

Genes assigned to this bin (2):
- TPR.G20040
- TPR.G7955
